7,8-dihydroneopterin triphosphate biosynthesis in Streptosporangium subroseum

Class: Cofactor biosynthesis. Proteins placed by automatic annotation (unreviewed entries).

Sub-pathway: 7,8-dihydroneopterin triphosphate from GTP
Step 1 of 1: GTP cyclohydrolase I (EC 3.5.4.16). Genes: folE (SAMN05216276_106919, A0A239NTV7)
  GTP + H2O = 7,8-dihydroneopterin 3'-triphosphate + formate + H(+) [RHEA:17473]
